Styrene degradation - Burkholderia pseudomultivorans
KEGG pathway bpsl00643
Organism: Burkholderia pseudomultivorans (Prokaryotes > Bacteria > Betaproteobacteria > Burkholderia)
The steps and any description are KEGG's general ones. This genome's genes are matched to them by orthology.
Class: Metabolism > Xenobiotics biodegradation and metabolism

[Reactions]
  Homogentisate => 4-Maleylacetoacetate. Homogentisate + Oxygen <=> 4-Maleylacetoacetate (R02519, EC 1.13.11.5). Catalysed by homogentisate 1,2-dioxygenase: WS57_21510.
  4-Maleylacetoacetate <=> 4-Fumarylacetoacetate (R03181, EC 5.2.1.2). Catalysed by maleylacetoacetate isomerase: WS57_07665, WS57_32810.
  4-Fumarylacetoacetate => Fumarate + Acetoacetate. Acetoacetate + Fumarate <=> 4-Fumarylacetoacetate + H2O (R01364, EC 3.7.1.2). Catalysed by fumarylacetoacetase: WS57_21515; fumarylacetoacetate (FAA) hydrolase: WS57_33325.
  Acrylamide => Acrylic acid. Acrylic acid + Ammonia <=> Acrylamide + H2O (R05551, EC 3.5.1.4). Catalysed by amidase: WS57_04845, amiE (WS57_07450), WS57_10720, WS57_13915.
  3-Vinylcatechol => 2-Hydroxy-6-oxoocta-2,4,7-trienoate. 3-Vinylcatechol + Oxygen <=> 2-Hydroxy-6-oxoocta-2,4,7-trienoate (R05404, EC 1.13.11.2). Catalysed by catechol 2,3-dioxygenase: WS57_12180.
  2-Hydroxy-6-oxoocta-2,4,7-trienoate => Acrylic acid + 2-Hydroxy-2,4-pentadienoate. 2-Hydroxy-6-oxoocta-2,4,7-trienoate + H2O <=> 2-Hydroxy-2,4-pentadienoate + Acrylic acid (R05362, EC 3.7.1.9). Catalysed by 2-hydroxymuconate-semialdehyde hydrolase: WS57_12140.
  Phenylacetaldehyde => Phenylacetic acid. Phenylacetaldehyde + NAD+ + H2O <=> Phenylacetic acid + NADH + H+ (R02536, EC 1.2.1.39). Catalysed by phenylacetaldehyde dehydrogenase: WS57_02740, WS57_04335, WS57_10405, WS57_14285, WS57_17655.
  2-Phenylacetamide => Phenylacetic acid. 2-Phenylacetamide + H2O <=> Phenylacetic acid + Ammonia (R02540, EC 3.5.1.4). Catalysed by amidase: WS57_04845, amiE, WS57_10720, WS57_13915.
  Phenylacetonitrile => Phenylacetic acid. Phenylacetonitrile + 2 H2O <=> Phenylacetic acid + Ammonia (R07855, EC 3.5.5.1). Catalysed by nitrilase: WS57_20950.

[Other genes on the map]
  WS57_05925: ketoacid CoA transferase [K28229; EC 4.1.-.-]
